protein > synthesis > elongation;protein
Chlamydomonas reinhardtii, MapMan bin assignment (MapMan 3, JGI v5.5)

Parent bin: protein > synthesis
Child terms with annotated genes: protein > synthesis > elongation;protein > synthesis (1)

protein > synthesis > elongation;protein > synthesis (1):
CHLRE_13g564950v5
